# Small cell lung cancer - Enhydra lutris kenyoni (northern sea otter)
KEGG pathway elk05222
Organism: Enhydra lutris kenyoni (northern sea otter) (Eukaryotes > Animals > Mammals > Carnivora)
The steps and any description are KEGG's general ones. This genome's genes are matched to them by orthology.
Class: Human Diseases > Cancer: specific types

Interactions and regulation (reference wiring, genes placed by orthology):
* Retinoate/9-cis-Retinoic acid has lost its interaction with the complex of 111146039 [RXRA]/111152195 [RXRB]/111151020 [RXRG] + 111155167 [RARB].
* BCL2 inhibits 111160657 [BAX].
* 111161133 [TP53] has lost its interaction with 111147618 [CDKN1A], 111143201 [GADD45]/111153625 [GADD45]/111161789 [GADD45], 111160657 [BAX], 111152355 [BAK], 111150113 [DDB2] and 111148313 [POLK].
* 111141900 [CYC]/111142635 [CYC]/111147305 [CYC] has lost its interaction with 111154673 [CASP9].
* 111154673 [CASP9] has lost its interaction with 111144607 [CASP3].
* 111142091 [APAF1] has lost its interaction with 111154673 [CASP9].
* 111141556 [transcription factor E2F1]/111154729 [transcription factor E2F2]/111138625 [transcription factor E2F3] dissociates from 111146911 [RB1].
* The complex of MAX + 111146783 [MYC] induces expression of the complex of 111160230 [CDK4]/111147246 [CDK6] + 111149458 [CCND1] and 111138867 [CKS1]/111153573 [CKS1].
* The complex of MAX + 111146783 [MYC] inhibits 111154581 [ZBTB17].
* 111154581 [ZBTB17] induces expression of 111159872 [CDKN2B].
* 111159872 [CDKN2B] inhibits the complex of 111160230 [CDK4]/111147246 [CDK6] + 111149458 [CCND1].
* The complex of 111160230 [CDK4]/111147246 [CDK6] + 111149458 [CCND1] activates 111146911 [RB1] by phosphorylation.
* 111138867 [CKS1]/111153573 [CKS1] activates 111140933 [SKP2].
* 111140933 [SKP2] inhibits 111142072 [CDKN1B]/111142115 [CDKN1B].
* 111142072 [CDKN1B]/111142115 [CDKN1B] inhibits the complex of 111146791 [CCNE]/111161443 [CCNE] + 111160135 [CDK2].
* The complex of 111146791 [CCNE]/111161443 [CCNE] + 111160135 [CDK2] activates 111146911 [RB1] by phosphorylation.
* 111150738 [LAMC1] group (111150738 [LAMC1], 111155260 [LAMB1], 111142456 [LAMA1_2], 111147662 [LAMA1_2], 111143733 [FN1], 111142203 [COL4A], 111143029 [COL4A], 111146901 [COL4A], 111147037 [COL4A], 111161271 [COL4A], 111161277 [COL4A], 111141516 [LAMA3_5], 111142476 [LAMA3_5], 111158255 [LAMA4], 111144053 [LAMB2], 111162354 [LAMB3], 111155309 [LAMB4], 111150870 [LAMC2], 111145465 [LAMC3], 111145932 [LAMC3]) activates the complex of 111155558 [ITGB1] + 111158126 [ITGA2B] group (111158126 [ITGA2B], 111141135 [ITGA2], 111151764 [ITGA3], 111144193 [ITGA6], 111155043 [ITGAV]).
* The complex of 111155558 [ITGB1] + 111158126 [ITGA2B] group activates 111146744 [PTK2].
* 111146744 [PTK2] activates 111147545 [PIK3CA_B_D] group (111147545 [PIK3CA_B_D], 111154641 [PIK3CA_B_D], 111155003 [PIK3CA_B_D], 111143470 [PIK3R1_2_3], 111143790 [PIK3R1_2_3], 111155224 [PIK3R1_2_3]).
* 111147545 [PIK3CA_B_D] group is linked to 111148765 [AKT]/111150885 [AKT]/111161374 [AKT] via Phosphatidylinositol-3,4,5-trisphosphate.
* 111148765 [AKT]/111150885 [AKT]/111161374 [AKT] activates CHUK/IKBKG/111144397 [IKBKB] by phosphorylation.
* CHUK/IKBKG/111144397 [IKBKB] activates 111140276 [NFKBIA] by phosphorylation.
* 111140276 [NFKBIA] dissociates from 111153611 [NFKB1]/111149956 [RELA].
* 111153611 [NFKB1]/111149956 [RELA] induces expression of 111149458 [CCND1], XIAP group (XIAP, 111153673 [BIRC2_3], 111153695 [BIRC2_3], 111141482 [BIRC7_8]), 111141775 [BCL2L1], 111146115 [TRAF1] group (111146115 [TRAF1], 111145476 [TRAF2], 111146100 [TRAF2], 111148495 [TRAF3], 111150027 [TRAF6], 111151781 [TRAF4], 111150675 [TRAF5]), 111150791 [PTGS2] and 111151537 [NOS2].
* 111144778 [PTEN] has lost its interaction with Phosphatidylinositol-3,4,5-trisphosphate.

Genes:
* 111147545: phosphatidylinositol 4,5-bisphosphate 3-kinase catalytic subunit alpha isoform [K00922; EC 2.7.1.153]
* 111154641: phosphatidylinositol 4,5-bisphosphate 3-kinase catalytic subunit delta isoform isoform X1 [K00922; EC 2.7.1.153]
* 111155003: LOW QUALITY PROTEIN: phosphatidylinositol 4,5-bisphosphate 3-kinase catalytic subunit beta isoform [K00922; EC 2.7.1.153]
* 111144778: phosphatidylinositol 3,4,5-trisphosphate 3-phosphatase and dual-specificity protein phosphatase PTEN [K01110; EC 3.1.3.16, 3.1.3.48, 3.1.3.67]
* FHIT (111144098): bis(5'-adenosyl)-triphosphatase [K01522; EC 3.6.1.29]
* 111142091: apoptotic protease-activating factor [K02084]
* 111160230: cyclin-dependent kinase 4 [K02089; EC 2.7.11.22]
* 111147246: cyclin-dependent kinase 6 [K02091; EC 2.7.11.22]
* 111160657: apoptosis regulator BAX isoform X1 [K02159]
* BCL2 (111154217): apoptosis regulator Bcl-2 [K02161]
* 111144607: caspase-3 [K02187; EC 3.4.22.56]
* 111160135: cyclin-dependent kinase 2 isoform X1 [K02206; EC 2.7.11.22]
* 111138867: cyclin-dependent kinases regulatory subunit 1 [K02219]
* 111153573: cyclin-dependent kinases regulatory subunit 2 [K02219]
* 111153611: nuclear factor NF-kappa-B p105 subunit [K02580]
* 111143470: phosphoinositide-3-kinase regulatory subunit alpha/beta/delta [K02649]
* 111143790: phosphoinositide-3-kinase regulatory subunit alpha/beta/delta [K02649]
* 111155224: phosphoinositide-3-kinase regulatory subunit alpha/beta/delta [K02649]
* 111146115: TNF receptor-associated factor 1 [K03172]
* 111145476: TNF receptor-associated factor 2-like [K03173; EC 2.3.2.27]
* 111146100: TNF receptor-associated factor 2 isoform X1 [K03173; EC 2.3.2.27]
* 111148495: TNF receptor-associated factor 3 [K03174]
* 111150027: TNF receptor-associated factor 6 [K03175; EC 2.3.2.27]
* 111148313: DNA polymerase kappa [K03511; EC 2.7.7.7]
* 111140933: F-box and leucine-rich repeat protein 1 (S-phase kinase-associated protein 2) [K03875]
* 111146783: Myc proto-oncogene protein [K04377]
* 111154673: caspase-9 isoform X1 [K04399; EC 3.4.22.62]
* 111143201: growth arrest and DNA damage-inducible protein GADD45 alpha isoform X1 [K04402]
* 111153625: growth arrest and DNA damage-inducible protein GADD45 gamma [K04402]
* 111161789: growth arrest and DNA damage-inducible protein GADD45 beta [K04402]
* 111161133: cellular tumor antigen p53 [K04451]
* MAX (111161903): protein max isoform X1 [K04453]
* 111148765: RAC-alpha serine/threonine-protein kinase isoform X1 [K04456; EC 2.7.11.1]
* 111150885: RAC-gamma serine/threonine-protein kinase isoform X1 [K04456; EC 2.7.11.1]
* 111161374: RAC-beta serine/threonine-protein kinase [K04456; EC 2.7.11.1]
* CHUK (111144921): inhibitor of nuclear factor kappa-B kinase subunit alpha isoform X1 [K04467; EC 2.7.11.10]
* 111149458: G1/S-specific cyclin-D1 [K04503]
* 111141775: bcl-2-like protein 1 [K04570]
* 111159872: cyclin-dependent kinase inhibitor 2B [K04685]
* XIAP (111157209): E3 ubiquitin-protein ligase XIAP [K04725; EC 2.3.2.27]
* 111140276: NF-kappa-B inhibitor alpha [K04734]
* 111149956: transcription factor p65 [K04735]
* 111150738: laminin, gamma 1 [K05635]
* 111155260: laminin, beta 1 [K05636]
* 111142456: laminin, alpha 1/2 [K05637]
* 111147662: laminin, alpha 1/2 [K05637]
* 111143733: fibronectin isoform X1 [K05717]
* 111155558: integrin beta-1 isoform X1 [K05719]
* 111146744: focal adhesion kinase 1 isoform X1 [K05725; EC 2.7.10.2]
* 111142203: collagen alpha-3(IV) chain [K06237]
* 111143029: collagen alpha-4(IV) chain [K06237]
* 111146901: collagen alpha-1(IV) chain [K06237]
* 111147037: collagen alpha-2(IV) chain [K06237]
* 111161271: collagen alpha-5(IV) chain [K06237]
* 111161277: collagen alpha-6(IV) chain [K06237]
* 111141516: laminin, alpha 3/5 [K06240]
* 111142476: laminin, alpha 3/5 [K06240]
* 111158255: laminin, alpha 4 [K06241]
* 111144053: laminin, beta 2 [K06243]
* 111162354: laminin, beta 3 [K06244]
* 111155309: laminin, beta 4 [K06245]
* 111150870: laminin, gamma 2 [K06246]
* 111145465: laminin, gamma 3 [K06247]
* 111145932: laminin, gamma 3 [K06247]
* 111158126: integrin alpha-IIb isoform X1 [K06476]
* 111141135: integrin alpha-2 [K06481]
* 111151764: integrin alpha-3 [K06482]
* 111144193: integrin alpha-6 isoform X1 [K06485]
* 111155043: integrin alpha-V isoform X1 [K06487]
* 111146911: retinoblastoma-associated protein [K06618]
* 111138625: transcription factor E2F3 [K06620]
* 111142072: cyclin-dependent kinase inhibitor 1B [K06624]
* 111142115: cyclin-dependent kinase inhibitor 1B [K06624]
* 111147618: cyclin-dependent kinase inhibitor 1A [K06625]
* 111146791: G1/S-specific cyclin-E2 [K06626]
* 111161443: G1/S-specific cyclin-E1 isoform X1 [K06626]
* 111144397: inhibitor of nuclear factor kappa-B kinase subunit beta isoform X1 [K07209; EC 2.7.11.10]
* IKBKG (111139191): NF-kappa-B essential modulator [K07210]
* 111146039: retinoic acid receptor RXR-alpha [K08524]
* 111152195: retinoic acid receptor RXR-beta isoform X1 [K08525]
* 111151020: retinoic acid receptor RXR-gamma isoform X1 [K08526]
* 111155167: retinoic acid receptor beta isoform X1 [K08528]
* 111141900: cytochrome c [K08738]
* 111142635: cytochrome c [K08738]
* 111147305: cytochrome c [K08738]
* 111154729: transcription factor E2F2 [K09389]
* 111151781: TNF receptor-associated factor 4 [K09848]
* 111150675: TNF receptor-associated factor 5 [K09849]
* 111150113: DNA damage-binding protein 2 isoform X1 [K10140]
* 111154581: zinc finger and BTB domain-containing protein 17 isoform X1 [K10500]
* 111150791: prostaglandin G/H synthase 2 [K11987; EC 1.14.99.1]
* 111151537: nitric oxide synthase, inducible isoform X1 [K13241; EC 1.14.13.39]
* 111152355: bcl-2 homologous antagonist\/killer [K14021]
* 111153673: baculoviral IAP repeat-containing protein 3-like [K16060]
* 111153695: baculoviral IAP repeat-containing protein 2 [K16060]
* 111141482: LOW QUALITY PROTEIN: baculoviral IAP repeat-containing protein 7 [K16061]
* 111141556: transcription factor E2F1 [K17454]
